Organism: Physcomitrium patens
Source: MapMan bin assignment (PLAZA 5.0)

Genes assigned to this bin (1):
- LOC112273011 (serine/threonine-protein kinase rio2)

MapMan bin: Protein biosynthesis > ribosome biogenesis > small ribosomal subunit (SSU) > SSU processome > pre-40S ribosomal subunit nuclear export > protein kinase (RIO2)
Identifier: 17.1.3.2.2.3
Parent bin: Protein biosynthesis > ribosome biogenesis > small ribosomal subunit (SSU) > SSU processome > pre-40S ribosomal subunit nuclear export
